Cellular respiration > oxidative phosphorylation > alternative NAD(P)H dehydrogenase activities > type-II NAD(P)H dehydrogenase activities > NAD(P)H dehydrogenase (NDC)
Beta vulgaris, MapMan bin assignment (PLAZA 5.0)

Identifier: 2.4.2.1.3
Parent bin: Cellular respiration > oxidative phosphorylation > alternative NAD(P)H dehydrogenase activities > type-II NAD(P)H dehydrogenase activities

Genes assigned to this bin (1):
- EL10Ac4g09668
